Organism: Nitrospira moscoviensis. Proteins placed by automatic annotation (unreviewed entries).

Sub-pathway: GMP from XMP (L-Gln route)
Step 1 of 1: GMP synthase (glutamine-hydrolyzing) (EC 6.3.5.2). Genes: guaA (NITMOv2_1344, A0A0K2GB03)
  XMP + L-glutamine + ATP + H2O = GMP + L-glutamate + AMP + diphosphate + 2 H(+) [RHEA:11680]

Pathway: GMP biosynthesis (purine metabolism) in Nitrospira moscoviensis.
